Methionine biosynthesis in Thermogladius calderae 1633

Genome GCF_000264495.1 (Crenarchaeota); 4 of 10 orthologous groups present.

- ThrA, Homoserine dehydrogenase (COG0460; EC 1.1.1.3): TCELL_RS04080 (WP_014737456.1, 339 aa)
  (1) L-homoserine + NAD(+) = L-aspartate 4-semialdehyde + NADH + H(+). (2) L-homoserine + NADP(+) = L-aspartate 4-semialdehyde + NADPH + H(+)
- MetC, Cystathionine gamma-synthase (COG0626; EC 2.5.1.48): TCELL_RS04065 (WP_014737453.1, 386 aa)
  O-succinyl-L-homoserine + L-cysteine = L,L-cystathionine + succinate + H(+)
- MetE, Methionine synthase II (cobalamin-independent) (COG0620; EC 2.1.1.14): TCELL_RS03630 (WP_014737365.1, 317 aa)
  5-methyltetrahydropteroyltri-L-glutamate + L-homocysteine = tetrahydropteroyltri-L-glutamate + L-methionine
- MetK2, Archaeal S-adenosylmethionine synthetase (COG1812; EC 2.5.1.6): TCELL_RS00115 (WP_083830049.1, 412 aa)
  L-methionine + ATP + H2O = S-adenosyl-L-methionine + phosphate + diphosphate
Not found in this genome: MetA (COG1897), MET2 (COG2021), MET17 (COG2873), MetH1 (COG0646), MetH2 (COG1410), MetK (COG0192)
